Organism: Albibacterium bauzanense. Proteins placed by automatic annotation (unreviewed entries).

Sub-pathway: L-leucine from 3-methyl-2-oxobutanoate
Step 2 of 4: 3-isopropylmalate dehydratase (EC 4.2.1.33). Genes: leuD (C8N28_2763, A0A4R1LLM2), leuC (C8N28_2764, A0A4R1LR43)
  (2R,3S)-3-isopropylmalate = (2S)-2-isopropylmalate [RHEA:32287]
Step 3 of 4: 3-isopropylmalate dehydrogenase (EC 1.1.1.85). Genes: leuB (C8N28_2761, A0A4R1LN53)
  (2R,3S)-3-isopropylmalate + NAD(+) = 4-methyl-2-oxopentanoate + CO2 + NADH [RHEA:32271]
Step 4 of 4: branched-chain-amino-acid transaminase (EC 2.6.1.42). Genes: C8N28_1352 (A0A4R1LVG8)
  L-leucine + 2-oxoglutarate = 4-methyl-2-oxopentanoate + L-glutamate [RHEA:18321]
  L-valine + 2-oxoglutarate = 3-methyl-2-oxobutanoate + L-glutamate [RHEA:24813]
  L-isoleucine + 2-oxoglutarate = (S)-3-methyl-2-oxopentanoate + L-glutamate [RHEA:24801]

Pathway: L-leucine biosynthesis (amino-acid biosynthesis) in Albibacterium bauzanense.
